Organism: Dictyobacter aurantiacus. Proteins placed by automatic annotation (unreviewed entries).

Member: UDP-glucose--hexose-1-phosphate uridylyltransferase (EC 2.7.7.12). Genes: galT (KDAU_14740, A0A401ZB99)
  alpha-D-galactose 1-phosphate + UDP-alpha-D-glucose = alpha-D-glucose 1-phosphate + UDP-alpha-D-galactose [RHEA:13989]
Member: UDP-glucose 4-epimerase (EC 5.1.3.2). Genes: galE (KDAU_14730, A0A401ZB85)
  UDP-alpha-D-glucose = UDP-alpha-D-galactose [RHEA:22168]
Other members. Genes: KDAU_41740 (A0A401ZJ16)

Pathway: galactose metabolism (carbohydrate metabolism) in Dictyobacter aurantiacus.
